Receptor: ITGAX
Organism: Callithrix jacchus

Ligands in cell-cell communication lists:
1. C3: listed by ConnectomeDB2025; inferred from the human pair; PMID 4062888
2. FCER2: listed by ConnectomeDB2025; inferred from the human pair; PMID 7621072
3. FGA: listed by ConnectomeDB2025; inferred from the human pair; PMID 11588042, 1671533
4. ICAM1: listed by ConnectomeDB2025; inferred from the human pair; PMID 16252253
5. ICAM4: listed by ConnectomeDB2025; inferred from the human pair; PMID 16985175
6. THY1: listed by ConnectomeDB2025; inferred from the human pair; PMID 15850796